A KEGG organism pathway
Organism: Acidipropionibacterium virtanenii (Prokaryotes > Bacteria > Actinomycetota > Acidipropionibacterium)
Genes are placed on KEGG's reference pathway by orthology. The organism may not use every step.

## Reactions
* Succinate + Quinone => Fumarate + Hydroquinone. Quinone + Succinate <=> Hydroquinone + Fumarate (R02164, EC 1.3.5.1). Catalysed by succinate dehydrogenase flavoprotein subunit: frdA_1 (JS278_01349), frdA_2 (JS278_01878); succinate dehydrogenase iron-sulfur subunit: frdB_1 (JS278_01350), frdB_2 (JS278_01877); succinate dehydrogenase cytochrome b subunit: JS278_01348, JS278_01879.
* Ubiquinone + NADH + H+ => Ubiquinol + NAD+. Ubiquinone + NADH + H+ + 4 H+ <=> Ubiquinol + NAD+ + 4 H+ (R11945, EC 7.1.1.2). Catalysed by NADH-quinone oxidoreductase subunit A: nuoA (JS278_00885); NADH-quinone oxidoreductase subunit B: nuoB_1 (JS278_00886), nuoB_2 (JS278_00904); NADH-quinone oxidoreductase subunit C: nuoC (JS278_00887), ndhJ (JS278_00905); NADH-quinone oxidoreductase subunit D: nqo4 (JS278_00665), nuoD (JS278_00888); NADH-quinone oxidoreductase subunit E: nuoE (JS278_00889); NADH-quinone oxidoreductase subunit F: nuoF (JS278_00890); NADH-quinone oxidoreductase subunit G: nuoG (JS278_00891); NADH-quinone oxidoreductase subunit H: nuoH (JS278_00892); NADH-quinone oxidoreductase subunit I: nuoI_1 (JS278_00893), nuoI_2 (JS278_00906); NADH-quinone oxidoreductase subunit J: JS278_00894; NADH-quinone oxidoreductase subunit K: JS278_00895; NADH-quinone oxidoreductase subunit L: nuoL (JS278_00896); NADH-quinone oxidoreductase subunit M: nuoM (JS278_00897); NADH-quinone oxidoreductase subunit N: nuoN (JS278_00898).

## Other genes on the map
* JS278_02820: NADH dehydrogenase-like protein [K03885; EC 1.6.5.9]
* qcrA (JS278_02092): Cytochrome bc1 complex Rieske iron-sulfur subunit [K03890; EC 7.1.1.8]
* qcrB (JS278_02093): Cytochrome bc1 complex cytochrome b subunit [K03891; EC 7.1.1.8]
* qcrC (JS278_02091): Cytochrome bc1 complex cytochrome c subunit [K03889; EC 7.1.1.8]
* ctaB (JS278_01225): Protoheme IX farnesyltransferase [K02257; EC 2.5.1.141]
* ctaF (JS278_02096): Cytochrome c oxidase polypeptide 4 [K27109; EC 7.1.1.9]
* ctaE (JS278_02090): putative cytochrome c oxidase subunit 3 [K02276; EC 7.1.1.9]
* ctaD (JS278_02097): putative cytochrome c oxidase subunit 1 [K02274; EC 7.1.1.9]
* ctaC (JS278_02098): Cytochrome c oxidase subunit 2 [K02275; EC 7.1.1.9]
* ctaA_1 (JS278_01226): Heme A synthase [K02259; EC 1.17.99.9]
* ctaA_2 (JS278_02145): Heme A synthase [K02259; EC 1.17.99.9]
* appC (JS278_02784): Cytochrome bd-II ubiquinol oxidase subunit 1 [K00425; EC 7.1.1.7]
* cydB (JS278_02785): Cytochrome bd-I ubiquinol oxidase subunit 2 [K00426; EC 7.1.1.7]
* atpA (JS278_01542): ATP synthase subunit alpha [K02111; EC 7.1.2.2, 7.2.2.1]
* atpD (JS278_01544): ATP synthase subunit beta [K02112; EC 7.1.2.2, 7.2.2.1]
* atpG (JS278_01543): ATP synthase gamma chain [K02115]
* atpFH (JS278_01541): ATP synthase subunit b-delta [K02113]
* atpC (JS278_01545): ATP synthase epsilon chain [K02114]
* atpB (JS278_01538): ATP synthase subunit a [K02108]
* atpF (JS278_01540): ATP synthase subunit b [K02109]
* atpE (JS278_01539): ATP synthase subunit c [K02110]
* ppa (JS278_00652): Inorganic pyrophosphatase [K01507; EC 3.6.1.1]
* ppk (JS278_00738): Polyphosphate kinase [K00937; EC 2.7.4.1]
* JS278_01686: hypothetical protein [K22468; EC 2.7.4.34]

This pathway is Oxidative phosphorylation - Acidipropionibacterium virtanenii.
KEGG pathway acij00190
Class: Metabolism > Energy metabolism

## Modules complete in this genome
* NADH:quinone oxidoreductase, prokaryotes (M00144)
* Cytochrome bc1 complex respiratory unit (M00151)
* Cytochrome c oxidase, prokaryotes (M00155)
* F-type ATPase, prokaryotes and chloroplasts (M00157)
